# Fatty acid degradation - Knoellia sp. S7-12
KEGG pathway kno00071
Organism: Knoellia sp. S7-12 (Prokaryotes > Bacteria > Actinomycetota > Knoellia)
Genes are placed on KEGG's reference pathway by orthology. The organism may not use every step.
Only part of this genome's gene assignments is listed here.
Class: Metabolism > Lipid metabolism

beta-Oxidation (module M00087, complete in this genome):
(1) Palmitoyl-CoA => trans-Hexadec-2-enoyl-CoA. Reaction R01279.
(2) trans-Hexadec-2-enoyl-CoA <=> (S)-3-Hydroxyhexadecanoyl-CoA. (S)-3-Hydroxyhexadecanoyl-CoA <=> trans-Hexadec-2-enoyl-CoA + H2O (R04738, EC 4.2.1.17). Catalysed by 3-hydroxyacyl-CoA dehydrogenase / enoyl-CoA hydratase / 3-hydroxybutyryl-CoA epimerase: V6K52_02165.
(3) (S)-3-Hydroxyhexadecanoyl-CoA <=> 3-Oxopalmitoyl-CoA. (S)-3-Hydroxyhexadecanoyl-CoA + NAD+ <=> 3-Oxopalmitoyl-CoA + NADH + H+ (R04737, EC 1.1.1.35). Catalysed by 3-hydroxyacyl-CoA dehydrogenase / enoyl-CoA hydratase / 3-hydroxybutyryl-CoA epimerase: V6K52_02165.
(4) 3-Oxopalmitoyl-CoA <=> Tetradecanoyl-CoA + Acetyl-CoA. Reaction R03991.
(5) Tetradecanoyl-CoA => trans-Tetradec-2-enoyl-CoA. Reaction R03990.
(6) trans-Tetradec-2-enoyl-CoA <=> (S)-3-Hydroxytetradecanoyl-CoA. (S)-3-Hydroxytetradecanoyl-CoA <=> trans-Tetradec-2-enoyl-CoA + H2O (R04740, EC 4.2.1.17). Catalysed by 3-hydroxyacyl-CoA dehydrogenase / enoyl-CoA hydratase / 3-hydroxybutyryl-CoA epimerase: V6K52_02165.
(7) (S)-3-Hydroxytetradecanoyl-CoA <=> 3-Oxotetradecanoyl-CoA. (S)-3-Hydroxytetradecanoyl-CoA + NAD+ <=> 3-Oxotetradecanoyl-CoA + NADH (R04739, EC 1.1.1.35). Catalysed by 3-hydroxyacyl-CoA dehydrogenase / enoyl-CoA hydratase / 3-hydroxybutyryl-CoA epimerase: V6K52_02165.
(8) 3-Oxotetradecanoyl-CoA <=> Lauroyl-CoA + Acetyl-CoA. Reaction R03858.
(9) Lauroyl-CoA => 2-trans-Dodecenoyl-CoA. Reaction R03857.
(10) 2-trans-Dodecenoyl-CoA <=> (S)-3-Hydroxydodecanoyl-CoA. (S)-3-Hydroxydodecanoyl-CoA <=> 2-trans-Dodecenoyl-CoA + H2O (R04170, EC 4.2.1.17). Catalysed by 3-hydroxyacyl-CoA dehydrogenase / enoyl-CoA hydratase / 3-hydroxybutyryl-CoA epimerase: V6K52_02165.
(11) (S)-3-Hydroxydodecanoyl-CoA <=> 3-Oxododecanoyl-CoA. (S)-3-Hydroxydodecanoyl-CoA + NAD+ <=> 3-Oxododecanoyl-CoA + NADH + H+ (R04741, EC 1.1.1.35). Catalysed by 3-hydroxyacyl-CoA dehydrogenase / enoyl-CoA hydratase / 3-hydroxybutyryl-CoA epimerase: V6K52_02165.
(12) 3-Oxododecanoyl-CoA <=> Decanoyl-CoA + Acetyl-CoA. Reaction R04742.
(13) Decanoyl-CoA => trans-Dec-2-enoyl-CoA. Reaction R04754.
(14) trans-Dec-2-enoyl-CoA <=> (S)-Hydroxydecanoyl-CoA. (S)-Hydroxydecanoyl-CoA <=> trans-Dec-2-enoyl-CoA + H2O (R04744, EC 4.2.1.17). Catalysed by 3-hydroxyacyl-CoA dehydrogenase / enoyl-CoA hydratase / 3-hydroxybutyryl-CoA epimerase: V6K52_02165.
(15) (S)-Hydroxydecanoyl-CoA <=> 3-Oxodecanoyl-CoA. Reaction R04743.
(16) 3-Oxodecanoyl-CoA <=> Octanoyl-CoA + Acetyl-CoA. Reaction R03778.
(17) Octanoyl-CoA => trans-Oct-2-enoyl-CoA. Reaction R03777.
(18) trans-Oct-2-enoyl-CoA <=> (S)-3-Hydroxyoctanoyl-CoA. (S)-3-Hydroxyoctanoyl-CoA <=> trans-Oct-2-enoyl-CoA + H2O (R04746, EC 4.2.1.17). Catalysed by 3-hydroxyacyl-CoA dehydrogenase / enoyl-CoA hydratase / 3-hydroxybutyryl-CoA epimerase: V6K52_02165.
(19) (S)-3-Hydroxyoctanoyl-CoA <=> 3-Oxooctanoyl-CoA. (S)-3-Hydroxyoctanoyl-CoA + NAD+ <=> 3-Oxooctanoyl-CoA + NADH + H+ (R04745, EC 1.1.1.35). Catalysed by 3-hydroxyacyl-CoA dehydrogenase / enoyl-CoA hydratase / 3-hydroxybutyryl-CoA epimerase: V6K52_02165.
(20) 3-Oxooctanoyl-CoA <=> Hexanoyl-CoA + Acetyl-CoA. Reaction R04747.
(21) Hexanoyl-CoA => trans-Hex-2-enoyl-CoA. Reaction R04751.
(22) trans-Hex-2-enoyl-CoA <=> (S)-Hydroxyhexanoyl-CoA. (S)-Hydroxyhexanoyl-CoA <=> trans-Hex-2-enoyl-CoA + H2O (R04749, EC 4.2.1.17). Catalysed by 3-hydroxyacyl-CoA dehydrogenase / enoyl-CoA hydratase / 3-hydroxybutyryl-CoA epimerase: V6K52_02165.
(23) (S)-Hydroxyhexanoyl-CoA <=> 3-Oxohexanoyl-CoA. (S)-Hydroxyhexanoyl-CoA + NAD+ <=> 3-Oxohexanoyl-CoA + NADH + H+ (R04748, EC 1.1.1.35). Catalysed by 3-hydroxyacyl-CoA dehydrogenase / enoyl-CoA hydratase / 3-hydroxybutyryl-CoA epimerase: V6K52_02165.
(24) 3-Oxohexanoyl-CoA <=> Butanoyl-CoA + Acetyl-CoA. Acetyl-CoA + Butanoyl-CoA <=> CoA + 3-Oxohexanoyl-CoA (R01177, EC 2.3.1.9). Catalysed by acetyl-CoA C-acetyltransferase: V6K52_02170, V6K52_11025, V6K52_18785.
(25) Butanoyl-CoA => Crotonoyl-CoA. Reaction R01175.
(26) Crotonoyl-CoA <=> (S)-3-Hydroxybutanoyl-CoA. (S)-3-Hydroxybutanoyl-CoA <=> Crotonoyl-CoA + H2O (R03026, EC 4.2.1.17). Catalysed by 3-hydroxyacyl-CoA dehydrogenase / enoyl-CoA hydratase / 3-hydroxybutyryl-CoA epimerase: V6K52_02165.
(27) (S)-3-Hydroxybutanoyl-CoA <=> Acetoacetyl-CoA. (S)-3-Hydroxybutanoyl-CoA + NAD+ <=> Acetoacetyl-CoA + NADH + H+ (R01975, EC 1.1.1.35). Catalysed by 3-hydroxyacyl-CoA dehydrogenase / enoyl-CoA hydratase / 3-hydroxybutyryl-CoA epimerase: V6K52_02165.
(28) Acetoacetyl-CoA <=> Acetyl-CoA. 2 Acetyl-CoA <=> CoA + Acetoacetyl-CoA (R00238, EC 2.3.1.9). Catalysed by acetyl-CoA C-acetyltransferase: V6K52_02170, V6K52_11025, V6K52_18785.

Further reactions:
- (S)-3-Hydroxybutanoyl-CoA <=> (R)-3-Hydroxybutanoyl-CoA (R03276, EC 5.1.2.3). Catalysed by 3-hydroxyacyl-CoA dehydrogenase / enoyl-CoA hydratase / 3-hydroxybutyryl-CoA epimerase: V6K52_02165.
- Aldehyde <=> Fatty acid. Aldehyde + NAD+ + H2O <=> Fatty acid + NADH + H+ (R00631, EC 1.2.1.3). Catalysed by aldehyde dehydrogenase (NAD+): V6K52_14925.

Modules complete in this genome:
- beta-Oxidation (M00087)
